ecModel_batch_curated (Yeast-Species-GEMs, ec_Schizosaccharomyces_pombe_GEM): Reactions with no subsystem (part 1 of 20)
Organism: Schizosaccharomyces pombe
3791 reactions and 848 genes.

1. 4-hydroxybenzoate formation (r_0070)
   4-hydroxybenzoyl-CoA + H2O => 4-hydroxybenzoate + coenzyme A + H+  (mitochondrion)

2. 4-hydroxybenzoate transport (reversible) (r_1611_REV)
   4-hydroxybenzoate [mitochondrion] => 4-hydroxybenzoate [cytoplasm]

3. 4-hydroxybenzoate transport (r_1611)
   4-hydroxybenzoate [cytoplasm] => 4-hydroxybenzoate [mitochondrion]

4. glycine C-acetyltransferase (r_0500)
   coenzyme A + L-2-amino-3-oxobutanoate => acetyl-CoA + L-glycine  (cytoplasm)

5. acetyl-CoA transport (r_1637)
   acetyl-CoA [cytoplasm] => acetyl-CoA [nucleus]

6. acetyl-CoA transport (reversible) (r_1637_REV)
   acetyl-CoA [nucleus] => acetyl-CoA [cytoplasm]

7. spermidine acetyltransferase (r_2050)
   acetyl-CoA + spermidine => coenzyme A + H+ + N(1)-acetylspermidine  (cytoplasm)

8. Amino-Acid N-Acetyltransferase (reversible) (r_4380_REV)
   acetyl-CoA + L-cysteine => coenzyme A + H+ + N-acetyl-L-cysteine  (cytoplasm)
   Note: NOTES: added after the Biolog update (PR #149); bigg:RE2223M;N-acetyl-L-cysteine_S Source

9. Amino-Acid N-Acetyltransferase (r_4380)
   coenzyme A + H+ + N-acetyl-L-cysteine => acetyl-CoA + L-cysteine  (cytoplasm)
   Note: NOTES: added after the Biolog update (PR #149); bigg:RE2223M;N-acetyl-L-cysteine_S Source

10. serine O-acetyltransferase (arm) (arm_r_0992)
   acetyl-CoA + L-serine => pmet_r_0992  (cytoplasm)
   Genes: (NAT1_SCHPO and YBL7_SCHPO and ARD1_SCHPO) or (NAT1_SCHPO and YBL7_SCHPO) or SAT_SCHPO

11. serine O-acetyltransferase (No1) (r_0992No1)
   pmet_r_0992 + 9.2593e-05 prot_O74985 + 9.2593e-05 prot_Q9URV4 + 9.2593e-05 prot_Q9UTI3 => coenzyme A + O-acetyl-L-serine  (cytoplasm)
   Genes: NAT1_SCHPO and YBL7_SCHPO and ARD1_SCHPO

12. O-acetyl-L-serine transport (r_4621)
   O-acetyl-L-serine [cytoplasm] => O-acetyl-L-serine [mitochondrion]
   Note: NOTES: added after Gapfilling (PR #185); MNXR95416

13. O-acetyl-L-serine transport (reversible) (r_4621_REV)
   O-acetyl-L-serine [mitochondrion] => O-acetyl-L-serine [cytoplasm]
   Note: NOTES: added after Gapfilling (PR #185); MNXR95416

14. O3-acetyl-L-serine:hydrogen-sulfide 2-amino-2-carboxyethyltransferase; O3-acetyl-L-serine acetate-lyase (adding hydrogen sulfide) (No1) (r_4249No1)
   O-acetyl-L-serine [mitochondrion] + hydrogen sulfide [mitochondrion] + 1.1973e-06 prot_P87131 [cytoplasm] => acetate [mitochondrion] + L-cysteine [mitochondrion]
   Genes: CYSKL_SCHPO

15. O3-acetyl-L-serine:hydrogen-sulfide 2-amino-2-carboxyethyltransferase; O3-acetyl-L-serine acetate-lyase (adding hydrogen sulfide) (reversible) (No1) (r_4249_REVNo1)
   acetate [mitochondrion] + L-cysteine [mitochondrion] + 1.2801e-07 prot_P87131 [cytoplasm] => O-acetyl-L-serine [mitochondrion] + hydrogen sulfide [mitochondrion]
   Genes: CYSKL_SCHPO

16. hydrogen sulfide transport (reversible) (r_4622_REV)
   hydrogen sulfide [mitochondrion] => hydrogen sulfide [cytoplasm]
   Note: NOTES: added after Gapfilling (PR #185); MNXR100494

17. Hydrogen sulfide oxidation (r_4481)
   hydrogen sulfide + 2 oxygen => H+ + sulphate  (cytoplasm)
   Note: NOTES: added after the Biolog update (PR #149); general sulfur metabolism_S Source

18. Putative sulfate transporter YPR003C (r_4329)
   sulphate [cytoplasm] => sulphate [endoplasmic reticulum]
   Genes: SULH3_SCHPO
   Note: NOTES: added after new annotation (PR #142)

19. Putative sulfate transporter YPR003C (reversible) (r_4329_REV)
   sulphate [endoplasmic reticulum] => sulphate [cytoplasm]
   Genes: SULH3_SCHPO
   Note: NOTES: added after new annotation (PR #142)

20. ion pseudoreaction (r_4599)
   3.04e-05 iron(2+) + 0.00363 potassium + 0.00397 sodium + 0.02 sulphate + 0.00129 chloride + 0.00273 Mn(2+) + 0.000748 Zn(2+) + 0.000217 Ca(2+) + 0.00124254 Mg(2+) + 0.000659 Cu2(+) => ion  (cytoplasm)
   Note: NOTES:added for BiomassUpdate (PR #174)

21. biomass pseudoreaction (r_4041)
   55.3 ATP + 55.3 H2O + lipid + protein + carbohydrate + RNA + DNA + cofactor + ion => 55.3 ADP + biomass + 55.3 H+ + 55.3 phosphate  (cytoplasm)

22. hydrogen sulfide transport (r_4622)
   hydrogen sulfide [cytoplasm] => hydrogen sulfide [mitochondrion]
   Note: NOTES: added after Gapfilling (PR #185); MNXR100494

23. O4-succinyl-L-homoserine:hydrogen sulfide S-(3-amino-3-carboxypropyl)transferase; O-succinyl-L-homoserine succinate-lyase (adding hydrogen sulfide) (No1) (r_4484No1)
   hydrogen sulfide + O-succinyl-L-homoserine + 5.913e-06 prot_O74314 => L-homocysteine + succinate  (cytoplasm)
   Genes: MET7_SCHPO

24. O4-succinyl-L-homoserine:hydrogen sulfide S-(3-amino-3-carboxypropyl)transferase; O-succinyl-L-homoserine succinate-lyase (adding hydrogen sulfide) (reversible) (No1) (r_4484_REVNo1)
   L-homocysteine + succinate + 5.913e-06 prot_O74314 => hydrogen sulfide + O-succinyl-L-homoserine  (cytoplasm)
   Genes: MET7_SCHPO

25. O-Succinyl-L-homoserine succinate-lyase (deaminating; 2-oxobutanoate-forming) (No1) (r_4274No1)
   H2O + O-succinyl-L-homoserine + 5.913e-06 prot_O74314 => 2-oxobutanoate + ammonium + H+ + succinate  (cytoplasm)
   Genes: MET7_SCHPO

26. 2-oxobutanoate transporter (r_1585)
   2-oxobutanoate [cytoplasm] => 2-oxobutanoate [mitochondrion]

27. 2-oxobutanoate transporter (reversible) (r_1585_REV)
   2-oxobutanoate [mitochondrion] => 2-oxobutanoate [cytoplasm]

28. 2-aminobutanoate:2-oxoglutarate aminotransferase (r_4355), EC 2.6.1.42
   2-oxobutanoate + L-glutamate => 2-oxoglutarate + 2-aminobutanoate  (cytoplasm)
   Note: NOTES: added after the Biolog update (PR #149); bigg:RE2034C;2-aminobutanoate_N Source

29. 2-oxoadipate and 2-oxoglutarate transport (r_1099)
   2-oxoadipic acid [mitochondrion] + 2-oxoglutarate [cytoplasm] => 2-oxoadipic acid [cytoplasm] + 2-oxoglutarate [mitochondrion]
   Genes: ODC_SCHPO

30. 2-oxoadipate and 2-oxoglutarate transport (reversible) (r_1099_REV)
   2-oxoadipic acid [cytoplasm] + 2-oxoglutarate [mitochondrion] => 2-oxoadipic acid [mitochondrion] + 2-oxoglutarate [cytoplasm]
   Genes: ODC_SCHPO

31. AKG transporter, mitochonrial (r_1112)
   2-oxoglutarate [cytoplasm] + citrate [mitochondrion] => 2-oxoglutarate [mitochondrion] + citrate [cytoplasm]
   Genes: YG1D_SCHPO

32. oxoglutarate/malate exchange (r_2132)
   (S)-malate [cytoplasm] + 2-oxoglutarate [mitochondrion] => (S)-malate [mitochondrion] + 2-oxoglutarate [cytoplasm]
   Genes: ODC_SCHPO

33. citrate transport (r_1126)
   (S)-malate [mitochondrion] + citrate [cytoplasm] => (S)-malate [cytoplasm] + citrate [mitochondrion]
   Genes: YFG5_SCHPO

34. citrate/malate antiport (r_1689)
   (S)-malate [cytoplasm] + citrate [peroxisome] => (S)-malate [peroxisome] + citrate [cytoplasm]

35. malate/oxaloacetate shuttle (r_1930)
   (S)-malate [peroxisome] + oxaloacetate [cytoplasm] => (S)-malate [cytoplasm] + oxaloacetate [peroxisome]

36. citrate transport (reversible) (r_1126_REV)
   (S)-malate [cytoplasm] + citrate [mitochondrion] => (S)-malate [mitochondrion] + citrate [cytoplasm]
   Genes: YFG5_SCHPO

37. citrate transport (r_1127)
   citrate [cytoplasm] + phosphoenolpyruvate [mitochondrion] => citrate [mitochondrion] + phosphoenolpyruvate [cytoplasm]
   Genes: YFG5_SCHPO

38. citrate transport (reversible) (r_1127_REV)
   citrate [mitochondrion] + phosphoenolpyruvate [cytoplasm] => citrate [cytoplasm] + phosphoenolpyruvate [mitochondrion]
   Genes: YFG5_SCHPO

39. citrate transport (r_1128)
   citrate [cytoplasm] + isocitrate [mitochondrion] => citrate [mitochondrion] + isocitrate [cytoplasm]
   Genes: YFG5_SCHPO

40. citrate transport (reversible) (r_1128_REV)
   citrate [mitochondrion] + isocitrate [cytoplasm] => citrate [cytoplasm] + isocitrate [mitochondrion]
   Genes: YFG5_SCHPO

41. citrate/isocitrate antiport (r_1688)
   citrate [cytoplasm] + isocitrate [peroxisome] => citrate [peroxisome] + isocitrate [cytoplasm]

42. citrate/isocitrate antiport (reversible) (r_1688_REV)
   citrate [peroxisome] + isocitrate [cytoplasm] => citrate [cytoplasm] + isocitrate [peroxisome]

43. AKG transporter, mitochonrial (reversible) (r_1112_REV)
   2-oxoglutarate [mitochondrion] + citrate [cytoplasm] => 2-oxoglutarate [cytoplasm] + citrate [mitochondrion]
   Genes: YG1D_SCHPO

44. 2-oxoglutarate transport (r_1587)
   2-oxoglutarate [cytoplasm] => 2-oxoglutarate [nucleus]

45. 2-oxoglutarate transport (reversible) (r_1587_REV)
   2-oxoglutarate [nucleus] => 2-oxoglutarate [cytoplasm]

46. AKG transporter, peroxisome (r_1647)
   2-oxoglutarate [cytoplasm] => 2-oxoglutarate [peroxisome]

47. AKG transporter, peroxisome (reversible) (r_1647_REV)
   2-oxoglutarate [peroxisome] => 2-oxoglutarate [cytoplasm]

48. alpha-ketoglutarate/malate transporter (r_1652)
   (S)-malate [extracellular] + 2-oxoglutarate [cytoplasm] => (S)-malate [cytoplasm] + 2-oxoglutarate [extracellular]

49. alpha-ketoglutarate/malate transporter (reversible) (r_1652_REV)
   (S)-malate [cytoplasm] + 2-oxoglutarate [extracellular] => (S)-malate [extracellular] + 2-oxoglutarate [cytoplasm]

50. L-malate transport (r_1901)
   (S)-malate [extracellular] => (S)-malate [cytoplasm]

51. L-malate transport (reversible) (r_1901_REV)
   (S)-malate [cytoplasm] => (S)-malate [extracellular]

52. malate/oxaloacetate shuttle (reversible) (r_1930_REV)
   (S)-malate [cytoplasm] + oxaloacetate [peroxisome] => (S)-malate [peroxisome] + oxaloacetate [cytoplasm]

53. citrate/malate antiport (reversible) (r_1689_REV)
   (S)-malate [peroxisome] + citrate [cytoplasm] => (S)-malate [cytoplasm] + citrate [peroxisome]

54. oxaloacetate transport (r_1239)
   H+ [cytoplasm] + oxaloacetate [cytoplasm] => H+ [mitochondrion] + oxaloacetate [mitochondrion]
   Genes: OAC1_SCHPO

55. oxaloacetate transport (r_1988)
   oxaloacetate [cytoplasm] => oxaloacetate [extracellular]

56. oxaloacetate transport (reversible) (r_1988_REV)
   oxaloacetate [extracellular] => oxaloacetate [cytoplasm]

57. 3-oxalomalate glyoxylate-lyase (oxaloacetate-forming) (reversible) (r_4410_REV), EC 4.1.3.13
   glyoxylate + oxaloacetate => 3-oxalomalate(3-)  (cytoplasm)
   Note: NOTES: added after the Biolog update (PR #149); rhea:22032;3-oxalomalate(3-)_C Source

58. 3-oxalomalate glyoxylate-lyase (oxaloacetate-forming) (r_4410), EC 4.1.3.13
   3-oxalomalate(3-) => glyoxylate + oxaloacetate  (cytoplasm)
   Note: NOTES: added after the Biolog update (PR #149); rhea:22032;3-oxalomalate(3-)_C Source

59. glyoxylate transport (r_1817)
   glyoxylate [cytoplasm] => glyoxylate [peroxisome]

60. glyoxylate transport (reversible) (r_1817_REV)
   glyoxylate [peroxisome] => glyoxylate [cytoplasm]

61. malate/beta-methylmalate synthase (r_4582), EC 2.3.3.-
   glyoxylate + H2O + propionyl-CoA => coenzyme A + H+ + (2R,3S)-3-methylmalate  (cytoplasm)
   Note: NOTES: metabolites observed in metabolomics data (PR #156)

62. (2R,3S)-3-methylmalate:NAD+ oxidoreductase (r_4581), EC 1.1.1.-, 1.1.1.85
   NAD + (2R,3S)-3-methylmalate => 2-oxobutanoate + carbon dioxide + NADH  (cytoplasm)
   Note: NOTES: metabolites observed in metabolomics data (PR #156)

63. O-Succinyl-L-homoserine succinate-lyase (deaminating; 2-oxobutanoate-forming) (reversible) (No1) (r_4274_REVNo1)
   2-oxobutanoate + ammonium + H+ + succinate + 5.913e-06 prot_O74314 => H2O + O-succinyl-L-homoserine  (cytoplasm)
   Genes: MET7_SCHPO

64. seed:rxn00681 (reversible) (r_4571_REV)
   glyoxylate + 3 H+ + propionyl-CoA => 2-hydroxyglutarate  (cytoplasm)
   Note: NOTES: metabolites observed in metabolomics data (PR #156)

65. phosphoglycerate dehydrogenase (r_4570), EC 1.1.1.95
   NAD + 2-hydroxyglutarate => 2-oxoglutarate + H+ + NADH  (cytoplasm)
   Note: NOTES: metabolites observed in metabolomics data (PR #156)

66. beta-alanine:2-oxoglutarate aminotransferase (r_4572), EC 2.6.1.19, 2.6.1.55
   2-oxoglutarate + beta-alanine => L-glutamate + 3-oxopropanoate  (cytoplasm)
   Note: NOTES: metabolites observed in metabolomics data (PR #156)

67. L-glutamate transport (r_1890)
   L-glutamate [cytoplasm] => L-glutamate [nucleus]

68. L-glutamate transport (reversible) (r_1890_REV)
   L-glutamate [nucleus] => L-glutamate [cytoplasm]

69. L-glutamate transport (reversible) (r_1196_REV)
   H+ [cytoplasm] + L-glutamate [cytoplasm] => H+ [extracellular] + L-glutamate [extracellular]
   Genes: YI26_SCHPO or ISP5_SCHPO or YCUB_SCHPO or YCV4_SCHPO or AAT1_SCHPO or CAT1_SCHPO or YH81_SCHPO or YHE1_SCHPO or MEU22_SCHPO or CAT1_SCHPO

70. L-glutamate transport (r_1196)
   H+ [extracellular] + L-glutamate [extracellular] => H+ [cytoplasm] + L-glutamate [cytoplasm]
   Genes: YI26_SCHPO or ISP5_SCHPO or YCUB_SCHPO or YCV4_SCHPO or AAT1_SCHPO or CAT1_SCHPO or YH81_SCHPO or YHE1_SCHPO or MEU22_SCHPO or CAT1_SCHPO

71. aspartate-glutamate transporter (reversible) (r_1659_REV)
   L-aspartate [peroxisome] + L-glutamate [cytoplasm] => L-aspartate [cytoplasm] + L-glutamate [peroxisome]

72. aspartate-glutamate transporter (r_1659)
   L-aspartate [cytoplasm] + L-glutamate [peroxisome] => L-aspartate [peroxisome] + L-glutamate [cytoplasm]

73. beta-alanine:2-oxoglutarate aminotransferase (reversible) (r_4572_REV), EC 2.6.1.19, 2.6.1.55
   L-glutamate + 3-oxopropanoate => 2-oxoglutarate + beta-alanine  (cytoplasm)
   Note: NOTES: metabolites observed in metabolomics data (PR #156)

74. 2-oxoglutarate transport (reversible) (r_1588_REV)
   2-oxoglutarate [cytoplasm] => 2-oxoglutarate [extracellular]

75. 2-oxoglutarate transport (r_1588)
   2-oxoglutarate [extracellular] => 2-oxoglutarate [cytoplasm]

76. 2-aminobutanoate:2-oxoglutarate aminotransferase (reversible) (r_4355_REV), EC 2.6.1.42
   2-oxoglutarate + 2-aminobutanoate => 2-oxobutanoate + L-glutamate  (cytoplasm)
   Note: NOTES: added after the Biolog update (PR #149); bigg:RE2034C;2-aminobutanoate_N Source

77. 2-keto-4-methylthiobutyrate transamination (arm) (arm_r_0026)
   4-methylthio-2-oxobutanoate + L-glutamate => pmet_r_0026  (cytoplasm)
   Genes: AATR2_SCHPO or AATR3_SCHPO or AATR1_SCHPO or BCA1_SCHPO

78. 2-keto-4-methylthiobutyrate transamination (No1) (r_0026No1)
   1.0823e-05 prot_O94570 + pmet_r_0026 => 2-oxoglutarate + L-methionine  (cytoplasm)
   Genes: AATR2_SCHPO

79. phosphoglycerate dehydrogenase (reversible) (r_4570_REV), EC 1.1.1.95
   2-oxoglutarate + H+ + NADH => NAD + 2-hydroxyglutarate  (cytoplasm)
   Note: NOTES: metabolites observed in metabolomics data (PR #156)

80. seed:rxn00681 (r_4571)
   2-hydroxyglutarate => glyoxylate + 3 H+ + propionyl-CoA  (cytoplasm)
   Note: NOTES: metabolites observed in metabolomics data (PR #156)

81. Glycolate:NAD+ oxidoreductase (reversible) (No1) (r_4315_REVNo1)
   glyoxylate + H+ + NADH + 5.5556e-07 prot_O14075 => NAD + glycolate  (cytoplasm)
   Genes: YEAA_SCHPO

82. Glycolate:NAD+ oxidoreductase (No1) (r_4315No1)
   NAD + glycolate + 0.00014393 prot_O14075 => glyoxylate + H+ + NADH  (cytoplasm)
   Genes: YEAA_SCHPO

83. propionyl-CoA transport (r_4608)
   ATP [cytoplasm] + H2O [cytoplasm] + propionyl-CoA [cytoplasm] => ADP [mitochondrion] + H+ [mitochondrion] + phosphate [mitochondrion] + propionyl-CoA [mitochondrion]
   Note: NOTES: added after Gapfilling (PR #185); MNXR106312

84. taurine dioxygenase (No1) (r_1029No1)
   2-oxoglutarate + oxygen + taurine + 4.1459e-06 prot_B5BP48 => aminoacetaldehyde + carbon dioxide + H+ + succinate + sulphite  (cytoplasm)
   Genes: YP54_SCHPO

85. succinate transport (reversible) (r_2057_REV)
   succinate [cytoplasm] => succinate [extracellular]

86. succinate transport (r_2057)
   succinate [extracellular] => succinate [cytoplasm]

87. soluble fumarate reductase (reversible) (No1) (r_0455_REVNo1)
   FAD + succinate + 4.2215e-07 prot_O13755 => FADH2 + fumarate  (cytoplasm)
   Genes: OSM1_SCHPO

88. formate transport (reversible) (r_1796_REV)
   fumarate [cytoplasm] => fumarate [extracellular]

89. formate transport (r_1796)
   fumarate [extracellular] => fumarate [cytoplasm]

90. soluble fumarate reductase (No1) (r_0455No1)
   FADH2 + fumarate + 4.2215e-07 prot_O13755 => FAD + succinate  (cytoplasm)
   Genes: OSM1_SCHPO

91. fumarate reductase (FMN) (reversible) (No1) (r_1000_REVNo1)
   FMN + succinate + 4.2215e-07 prot_O13755 => FMNH2 + fumarate  (cytoplasm)
   Genes: OSM1_SCHPO

92. FMNH2-dependent alkanesulfonate monooxygenase (r_4432), EC 1.14.14.5
   FMNH2 + oxygen + 2-hydroxyethane-1-sulfonate => FMN + glycolaldehyde + H+ + H2O + sulphite  (cytoplasm)
   Note: NOTES: added after the Biolog update (PR #149); rhea:29715;2-hydroxyethane-1-sulfonate_S Source

93. FMN reductase (No1) (r_0441No1)
   FMN + H+ + NADH + 1.4775e-05 prot_Q9USJ6 => FMNH2 + NAD  (cytoplasm)
   Genes: FMNR_SCHPO

94. fumarate reductase (FMN) (No1) (r_1000No1)
   FMNH2 + fumarate + 4.2215e-07 prot_O13755 => FMN + succinate  (cytoplasm)
   Genes: OSM1_SCHPO

95. FMN reductase (No1) (r_0442No1)
   FMN + H+ + NADPH + 4.0026e-07 prot_Q9USJ6 => FMNH2 + NADP(+)  (cytoplasm)
   Genes: FMNR_SCHPO

96. NADP(+) transport (r_1963)
   NADP(+) [cytoplasm] => NADP(+) [endoplasmic reticulum]

97. NADP(+) transport (reversible) (r_1963_REV)
   NADP(+) [endoplasmic reticulum] => NADP(+) [cytoplasm]

98. NADP(+) transport, cytoplasm-ER membrane (r_3530)
   NADP(+) [cytoplasm] => NADP(+) [endoplasmic reticulum membrane]

99. NADP(+) transport, cytoplasm-ER membrane (reversible) (r_3530_REV)
   NADP(+) [endoplasmic reticulum membrane] => NADP(+) [cytoplasm]

100. NADP(+) transport, cytoplasm-lipid particle (r_3584)
   NADP(+) [cytoplasm] => NADP(+) [lipid particle]

101. NADP(+) transport, cytoplasm-lipid particle (reversible) (r_3584_REV)
   NADP(+) [lipid particle] => NADP(+) [cytoplasm]

102. (R)-2,3-Dihydroxy-3-methylbutanoate:NADP+ oxidoreductase (isomerizing) (r_4576), EC 1.1.1.86
   NADP(+) + (R)-2,3-dihydroxy-3-methylbutanoate => H+ + NADPH + 3-hydroxy-3-methyl-2-oxobutanoate  (cytoplasm)
   Note: NOTES: metabolites observed in metabolomics data (PR #156)

103. (R)-2,3-Dihydroxy-3-methylbutanoate:NADP+ oxidoreductase (isomerizing) (reversible) (r_4576_REV), EC 1.1.1.86
   H+ + NADPH + 3-hydroxy-3-methyl-2-oxobutanoate => NADP(+) + (R)-2,3-dihydroxy-3-methylbutanoate  (cytoplasm)
   Note: NOTES: metabolites observed in metabolomics data (PR #156)

104. (R)-2,3-dihydroxy-3-methylbutanoate:NADP+ oxidoreductase (isomerizing) (r_4580), EC 1.1.1.383, 1.1.1.86
   NADP(+) + (R)-2,3-dihydroxy-3-methylbutanoate => H+ + NADPH + (2S)-2-acetolactate  (cytoplasm)
   Note: NOTES: metabolites observed in metabolomics data (PR #156)

105. (R)-2,3-dihydroxy-3-methylbutanoate:NADP+ oxidoreductase (isomerizing) (reversible) (r_4580_REV), EC 1.1.1.383, 1.1.1.86
   H+ + NADPH + (2S)-2-acetolactate => NADP(+) + (R)-2,3-dihydroxy-3-methylbutanoate  (cytoplasm)
   Note: NOTES: metabolites observed in metabolomics data (PR #156)

106. Fe(II):NADP+ oxidoreductase (reversible) (r_4276_REV), EC 1.16.1.7
   H+ [cytoplasm] + 2 iron(2+) [cytoplasm] + NADP(+) [cytoplasm] => NADPH [cytoplasm] + 2 iron(3+) [vacuole]
   Genes: COFI_SCHPO
   Note: NOTES: added after new annotation (PR #142)

107. Fe(II):NADP+ oxidoreductase (r_4276), EC 1.16.1.7
   NADPH [cytoplasm] + 2 iron(3+) [vacuole] => H+ [cytoplasm] + 2 iron(2+) [cytoplasm] + NADP(+) [cytoplasm]
   Genes: COFI_SCHPO
   Note: NOTES: added after new annotation (PR #142)

108. iron (II) transport (r_1179)
   iron(2+) [cytoplasm] => iron(2+) [mitochondrion]
   Genes: YETC_SCHPO

109. Fe(II):oxygen oxidoreductase; Fe2+:oxygen oxidoreductase (No1) (r_4217No1)
   4 H+ [mitochondrion] + 4 iron(2+) [mitochondrion] + oxygen [mitochondrion] + 0.00012626 prot_O74831 [cytoplasm] => 2 H2O [mitochondrion] + 4 iron(3+) [mitochondrion]
   Genes: FRDA_SCHPO

110. Fe(II):oxygen oxidoreductase; Fe2+:oxygen oxidoreductase (reversible) (No1) (r_4217_REVNo1)
   2 H2O [mitochondrion] + 4 iron(3+) [mitochondrion] + 0.00012626 prot_O74831 [cytoplasm] => 4 H+ [mitochondrion] + 4 iron(2+) [mitochondrion] + oxygen [mitochondrion]
   Genes: FRDA_SCHPO

111. Xylitol:NADP+ 4-oxidoreductase (L-xylulose-forming) (reversible) (r_4490_REV), EC 1.1.1.10
   NADP(+) + xylitol => H+ + NADPH + L-xylulose  (cytoplasm)
   Note: NOTES: added after the Biolog update (PR #149); rhea:17025;D-arabinose_C Source

112. Xylitol:NADP+ 4-oxidoreductase (L-xylulose-forming) (r_4490), EC 1.1.1.10
   H+ + NADPH + L-xylulose => NADP(+) + xylitol  (cytoplasm)
   Note: NOTES: added after the Biolog update (PR #149); rhea:17025;D-arabinose_C Source

113. Benzil reductase ((S)-benzoin forming) IRC24 (EC 1.1.1.320) (Increased recombination centers protein 24) (No1) (r_4198No1)
   NADP(+) + (S)-benzoin + 2.6773e-06 prot_O14351 => H+ + NADPH + benzil  (cytoplasm)
   Genes: YB45_SCHPO

114. Benzil reductase ((S)-benzoin forming) IRC24 (EC 1.1.1.320) (Increased recombination centers protein 24) (reversible) (No1) (r_4198_REVNo1)
   H+ + NADPH + benzil + 7.716e-08 prot_O14351 => NADP(+) + (S)-benzoin  (cytoplasm)
   Genes: YB45_SCHPO

115. Pyridoxine:NADP+ 4-oxidoreductase (arm) (arm_r_4330)
   NADP(+) + pyridoxine => pmet_r_4330  (cytoplasm)
   Genes: PLR2_SCHPO or YEZB_SCHPO or PLR1_SCHPO

116. Pyridoxine:NADP+ 4-oxidoreductase (No1) (r_4330No1)
   pmet_r_4330 + 2.6773e-06 prot_O94521 => H+ + NADPH + pyridoxal  (cytoplasm)
   Genes: PLR2_SCHPO

117. Pyridoxine:NADP+ 4-oxidoreductase (reversible) (arm) (arm_r_4330_REV)
   H+ + NADPH + pyridoxal => pmet_r_4330_REV  (cytoplasm)
   Genes: PLR2_SCHPO or YEZB_SCHPO or PLR1_SCHPO

118. Pyridoxine:NADP+ 4-oxidoreductase (reversible) (No1) (r_4330_REVNo1)
   7.716e-08 prot_O94521 + pmet_r_4330_REV => NADP(+) + pyridoxine  (cytoplasm)
   Genes: PLR2_SCHPO

119. D-xylose:DP+ 1-oxidoreductase (No1) (r_4760No1)
   D-xylose + NADP(+) + 1.2742e-05 prot_Q9UT60 => H+ + NADPH + D-xylono-1,5-lactone  (cytoplasm)
   Genes: XDH_SCHPO

120. D-xylose:DP+ 1-oxidoreductase (reversible) (No1) (r_4760_REVNo1)
   H+ + NADPH + D-xylono-1,5-lactone + 1.2742e-05 prot_Q9UT60 => D-xylose + NADP(+)  (cytoplasm)
   Genes: XDH_SCHPO

121. D-xylose transport (reversible) (r_1719_REV)
   D-xylose [cytoplasm] => D-xylose [extracellular]
   Genes: GHT8_SCHPO or GHT6_SCHPO or GHT2_SCHPO or GHT8_SCHPO or GHT7_SCHPO or GHT3_SCHPO or GHT3_SCHPO or GHT1_SCHPO

122. D-xylose transport (r_1719)
   D-xylose [extracellular] => D-xylose [cytoplasm]
   Genes: GHT8_SCHPO or GHT6_SCHPO or GHT2_SCHPO or GHT8_SCHPO or GHT7_SCHPO or GHT3_SCHPO or GHT3_SCHPO or GHT1_SCHPO

123. p-Cumic alcohol:DP+ oxidoreductase (No1) (r_5089No1)
   H2O + NADP(+) + betaine aldehyde + 8.2672e-05 prot_O59808 => 2 H+ + NADPH + betaine  (cytoplasm)
   Genes: BADH_SCHPO

124. p-cumic alcohol:D+ oxidoreductase (reversible) (No1) (r_4672_REVNo1)
   2 H+ + NADH + betaine + 6.5359e-05 prot_O59808 => H2O + NAD + betaine aldehyde  (cytoplasm)
   Genes: BADH_SCHPO

125. p-cumic alcohol:D+ oxidoreductase (No1) (r_4672No1)
   H2O + NAD + betaine aldehyde + 8.2672e-05 prot_O59808 => 2 H+ + NADH + betaine  (cytoplasm)
   Genes: BADH_SCHPO

126. p-Cumic alcohol:DP+ oxidoreductase (reversible) (No1) (r_5089_REVNo1)
   2 H+ + NADPH + betaine + 6.5359e-05 prot_O59808 => H2O + NADP(+) + betaine aldehyde  (cytoplasm)
   Genes: BADH_SCHPO

127. "1,2-Dihydronaphthalene-1,2-diol dehydrogenase" (No1) (r_5131No1)
   NADP(+) + 1,2-dihydronaphthalene-1,2-diol + 1.2742e-05 prot_Q9UT60 => H+ + NADPH + naphthalene-1,2-diol  (cytoplasm)
   Genes: XDH_SCHPO

128. NADPH2:quinone oxidoreductase (reversible) (No1) (r_4158_REVNo1)
   NADP(+) + 2 1,4-benzosemiquinone + 6.6613e-05 prot_O74489 => H+ + NADPH + 2 quinone  (cytoplasm)
   Genes: QOR_SCHPO

129. NADPH2:quinone oxidoreductase (No1) (r_4158No1)
   H+ + NADPH + 2 quinone + 6.6613e-05 prot_O74489 => NADP(+) + 2 1,4-benzosemiquinone  (cytoplasm)
   Genes: QOR_SCHPO

130. D-glucitol:DP+ oxidoreductase (reversible) (arm) (arm_r_5174_REV)
   D-glucitol + NADP(+) => pmet_r_5174_REV  (cytoplasm)
   Genes: YF3H_SCHPO or SOU1_SCHPO or YQ53_SCHPO or YQC8_SCHPO

131. D-glucitol:DP+ oxidoreductase (reversible) (No1) (r_5174_REVNo1)
   2.6773e-06 prot_O13908 + pmet_r_5174_REV => H+ + L-sorbose + NADPH  (cytoplasm)
   Genes: YF3H_SCHPO

132. L-sorbose transport (reversible) (r_1910_REV)
   L-sorbose [cytoplasm] => L-sorbose [extracellular]
   Genes: GHT8_SCHPO or GHT6_SCHPO or GHT2_SCHPO or GHT8_SCHPO or GHT7_SCHPO or GHT3_SCHPO or GHT3_SCHPO or GHT1_SCHPO

133. L-sorbose transport (r_1910)
   L-sorbose [extracellular] => L-sorbose [cytoplasm]
   Genes: GHT8_SCHPO or GHT6_SCHPO or GHT2_SCHPO or GHT8_SCHPO or GHT7_SCHPO or GHT3_SCHPO or GHT3_SCHPO or GHT1_SCHPO

134. D-glucitol:DP+ oxidoreductase (arm) (arm_r_5174)
   H+ + L-sorbose + NADPH => pmet_r_5174  (cytoplasm)
   Genes: YF3H_SCHPO or SOU1_SCHPO or YQ53_SCHPO or YQC8_SCHPO

135. D-glucitol:DP+ oxidoreductase (No1) (r_5174No1)
   pmet_r_5174 + 7.716e-08 prot_O13908 => D-glucitol + NADP(+)  (cytoplasm)
   Genes: YF3H_SCHPO

136. D-sorbitol transport (reversible) (r_1717_REV)
   D-glucitol [cytoplasm] => D-glucitol [extracellular]
   Genes: GHT8_SCHPO or GHT6_SCHPO or GHT2_SCHPO or GHT8_SCHPO or GHT7_SCHPO or GHT3_SCHPO or GHT3_SCHPO or GHT1_SCHPO

137. D-sorbitol transport (r_1717)
   D-glucitol [extracellular] => D-glucitol [cytoplasm]
   Genes: GHT8_SCHPO or GHT6_SCHPO or GHT2_SCHPO or GHT8_SCHPO or GHT7_SCHPO or GHT3_SCHPO or GHT3_SCHPO or GHT1_SCHPO

138. L-rhamnose:DP+ 1-oxidoreductase (reversible) (No1) (r_5187_REVNo1)
   NADP(+) + L-rhamnose + 9.7125e-08 prot_Q9URX0 => H+ + NADPH + L-rhamnono-1,4-lactone  (cytoplasm)
   Genes: YLX6_SCHPO

139. L-rhamnose:DP+ 1-oxidoreductase (No1) (r_5187No1)
   H+ + NADPH + L-rhamnono-1,4-lactone + 7.716e-08 prot_Q9URX0 => NADP(+) + L-rhamnose  (cytoplasm)
   Genes: YLX6_SCHPO

140. L-rhamnose:D+ 1-oxidoreductase (reversible) (No1) (r_5188_REVNo1)
   NAD + L-rhamnose + 9.7125e-08 prot_Q9URX0 => H+ + NADH + L-rhamnono-1,4-lactone  (cytoplasm)
   Genes: YLX6_SCHPO

141. L-rhamnose:D+ 1-oxidoreductase (No1) (r_5188No1)
   H+ + NADH + L-rhamnono-1,4-lactone + 5.5556e-07 prot_Q9URX0 => NAD + L-rhamnose  (cytoplasm)
   Genes: YLX6_SCHPO

142. L-rhamnofuranose:D+ 1-oxidoreductase (reversible) (No1) (r_4879_REVNo1)
   H+ + NADH + L-rhamnono-1,4-lactone + 5.5556e-07 prot_Q9URX0 => NAD + L-rhamnofuranose  (cytoplasm)
   Genes: YLX6_SCHPO

143. L-rhamnofuranose:D+ 1-oxidoreductase (No1) (r_4879No1)
   NAD + L-rhamnofuranose + 2.6773e-06 prot_Q9URX0 => H+ + NADH + L-rhamnono-1,4-lactone  (cytoplasm)
   Genes: YLX6_SCHPO

144. D-glucitol:DP+ oxidoreductase (No2) (r_5174No2)
   pmet_r_5174 + 3.5521e-07 prot_Q9Y6Z9 => D-glucitol + NADP(+)  (cytoplasm)
   Genes: SOU1_SCHPO

145. D-glucitol:DP+ oxidoreductase (No3) (r_5174No3)
   7.716e-08 prot_O74628 + pmet_r_5174 => D-glucitol + NADP(+)  (cytoplasm)
   Genes: YQ53_SCHPO

146. D-glucitol:DP+ oxidoreductase (No4) (r_5174No4)
   pmet_r_5174 + 7.716e-08 prot_O74470 => D-glucitol + NADP(+)  (cytoplasm)
   Genes: YQC8_SCHPO

147. D-Iditol:NAD+ 2-oxidoreductase (reversible) (No1) (r_4221_REVNo1)
   H+ + L-sorbose + NADH + 3.5521e-07 prot_P36624 => NAD + L-iditol  (cytoplasm)
   Genes: DHSO_SCHPO

148. D-Iditol:NAD+ 2-oxidoreductase (No1) (r_4221No1)
   NAD + L-iditol + 2.6773e-06 prot_P36624 => H+ + L-sorbose + NADH  (cytoplasm)
   Genes: DHSO_SCHPO

149. D-glucitol:DP+ oxidoreductase (reversible) (No2) (r_5174_REVNo2)
   3.5521e-07 prot_Q9Y6Z9 + pmet_r_5174_REV => H+ + L-sorbose + NADPH  (cytoplasm)
   Genes: SOU1_SCHPO

150. D-glucitol:DP+ oxidoreductase (reversible) (No3) (r_5174_REVNo3)
   2.6773e-06 prot_O74628 + pmet_r_5174_REV => H+ + L-sorbose + NADPH  (cytoplasm)
   Genes: YQ53_SCHPO

151. D-glucitol:DP+ oxidoreductase (reversible) (No4) (r_5174_REVNo4)
   2.6773e-06 prot_O74470 + pmet_r_5174_REV => H+ + L-sorbose + NADPH  (cytoplasm)
   Genes: YQC8_SCHPO

152. Pyridoxine:NADP+ 4-oxidoreductase (reversible) (No2) (r_4330_REVNo2)
   7.716e-08 prot_O14125 + pmet_r_4330_REV => NADP(+) + pyridoxine  (cytoplasm)
   Genes: YEZB_SCHPO

153. Pyridoxine:NADP+ 4-oxidoreductase (reversible) (No3) (r_4330_REVNo3)
   7.716e-08 prot_O14295 + pmet_r_4330_REV => NADP(+) + pyridoxine  (cytoplasm)
   Genes: PLR1_SCHPO

154. Pyridoxine:NADP+ 4-oxidoreductase (No2) (r_4330No2)
   pmet_r_4330 + 1.2626e-05 prot_O14125 => H+ + NADPH + pyridoxal  (cytoplasm)
   Genes: YEZB_SCHPO

155. Pyridoxine:NADP+ 4-oxidoreductase (No3) (r_4330No3)
   pmet_r_4330 + 2.6773e-06 prot_O14295 => H+ + NADPH + pyridoxal  (cytoplasm)
   Genes: PLR1_SCHPO

156. xylitol transport (reversible) (r_2105_REV)
   xylitol [cytoplasm] => xylitol [extracellular]
   Genes: GHT8_SCHPO or GHT6_SCHPO or GHT2_SCHPO or GHT8_SCHPO or GHT7_SCHPO or GHT3_SCHPO or GHT3_SCHPO or GHT1_SCHPO or YI7H_SCHPO

157. xylitol transport (r_2105)
   xylitol [extracellular] => xylitol [cytoplasm]
   Genes: GHT8_SCHPO or GHT6_SCHPO or GHT2_SCHPO or GHT8_SCHPO or GHT7_SCHPO or GHT3_SCHPO or GHT3_SCHPO or GHT1_SCHPO or YI7H_SCHPO

158. riboflavin-5-phosphate phosphohydrolase (arm) (arm_r_4216)
   FMN + H2O => pmet_r_4216  (cytoplasm)
   Genes: PPA2_SCHPO or PPA3_SCHPO or PPA1_SCHPO

159. riboflavin-5-phosphate phosphohydrolase (No1) (r_4216No1)
   1.0562e-07 prot_Q01682 + pmet_r_4216 => phosphate + riboflavin  (cytoplasm)
   Genes: PPA2_SCHPO

160. riboflavin transport (r_2039)
   riboflavin [cytoplasm] => riboflavin [mitochondrion]

161. riboflavin-5-phosphate phosphohydrolase (reversible) (arm) (arm_r_4216_REV)
   phosphate + riboflavin => pmet_r_4216_REV  (cytoplasm)
   Genes: PPA2_SCHPO or PPA3_SCHPO or PPA1_SCHPO

162. riboflavin-5-phosphate phosphohydrolase (reversible) (No1) (r_4216_REVNo1)
   1.0562e-07 prot_Q01682 + pmet_r_4216_REV => FMN + H2O  (cytoplasm)
   Genes: PPA2_SCHPO

163. riboflavin-5-phosphate phosphohydrolase (reversible) (No2) (r_4216_REVNo2)
   1.0562e-07 prot_O60172 + pmet_r_4216_REV => FMN + H2O  (cytoplasm)
   Genes: PPA3_SCHPO

164. riboflavin-5-phosphate phosphohydrolase (reversible) (No3) (r_4216_REVNo3)
   1.0562e-07 prot_P08091 + pmet_r_4216_REV => FMN + H2O  (cytoplasm)
   Genes: PPA1_SCHPO

165. riboflavin-5-phosphate phosphohydrolase (No2) (r_4216No2)
   1.0562e-07 prot_O60172 + pmet_r_4216 => phosphate + riboflavin  (cytoplasm)
   Genes: PPA3_SCHPO

166. riboflavin-5-phosphate phosphohydrolase (No3) (r_4216No3)
   1.0562e-07 prot_P08091 + pmet_r_4216 => phosphate + riboflavin  (cytoplasm)
   Genes: PPA1_SCHPO

167. glycoaldehyde transport (r_1812)
   glycolaldehyde [cytoplasm] => glycolaldehyde [mitochondrion]

168. glycoaldehyde transport (reversible) (r_1812_REV)
   glycolaldehyde [mitochondrion] => glycolaldehyde [cytoplasm]

169. glycoaldehyde transport (reversible) (r_1813_REV)
   glycolaldehyde [cytoplasm] => glycolaldehyde [extracellular]

170. glycoaldehyde transport (r_1813)
   glycolaldehyde [extracellular] => glycolaldehyde [cytoplasm]

171. sulfite transport (r_1267)
   sulphite [cytoplasm] => sulphite [extracellular]
   Genes: YHJ7_SCHPO or YHJ7_SCHPO or Schizosaccharomyces_pombe@Seq_393 or YHJ7_SCHPO

172. sulphite transport (r_4626)
   sulphite [cytoplasm] => sulphite [mitochondrion]
   Note: NOTES: added after Gapfilling (PR #185); MNXR104460

173. sulphite transport (reversible) (r_4626_REV)
   sulphite [mitochondrion] => sulphite [cytoplasm]
   Note: NOTES: added after Gapfilling (PR #185); MNXR104460

174. thiosulfate:cyanide sulfurtranserase (reversible) (arm) (arm_r_4326_REV)
   H+ + sulphite + thiocyanate => pmet_r_4326_REV  (mitochondrion)
   Genes: THTM_SCHPO or RDL_SCHPO

175. thiosulfate:cyanide sulfurtranserase (reversible) (No1) (r_4326_REVNo1)
   5.2312e-08 prot_Q9USJ1 [cytoplasm] + pmet_r_4326_REV [mitochondrion] => hydrogen cyanide [mitochondrion] + thiosulfate [mitochondrion]
   Genes: THTM_SCHPO

176. thiosulfate:cyanide sulfurtranserase (arm) (arm_r_4326)
   hydrogen cyanide + thiosulfate => pmet_r_4326  (mitochondrion)
   Genes: THTM_SCHPO or RDL_SCHPO

177. thiosulfate:cyanide sulfurtranserase (No1) (r_4326No1)
   pmet_r_4326 [mitochondrion] + 2.4582e-05 prot_Q9USJ1 [cytoplasm] => H+ [mitochondrion] + sulphite [mitochondrion] + thiocyanate [mitochondrion]
   Genes: THTM_SCHPO

178. thiosulfate:cyanide sulfurtranserase (No2) (r_4326No2)
   pmet_r_4326 [mitochondrion] + 2.5961e-05 prot_Q10215 [cytoplasm] => H+ [mitochondrion] + sulphite [mitochondrion] + thiocyanate [mitochondrion]
   Genes: RDL_SCHPO

179. thiosulfate transport (reversible) (r_4625_REV)
   thiosulfate [mitochondrion] => thiosulfate [cytoplasm]
   Note: NOTES: added after Gapfilling (PR #185); MNXR104966

180. thiosulfate transport (r_4625)
   thiosulfate [cytoplasm] => thiosulfate [mitochondrion]
   Note: NOTES: added after Gapfilling (PR #185); MNXR104966

181. thiosulfate:ferricytochrome-c oxidoreductase (reversible) (r_4382_REV), EC 1.8.2.2
   2 ferrocytochrome c [mitochondrion] + 2 thiosulfate [cytoplasm] => 2 ferricytochrome c [mitochondrion] + tetrathionate [cytoplasm]
   Note: NOTES: added after the Biolog update (PR #149); R00029;tetrathionate_S Source

182. thiosulfate:ferricytochrome-c oxidoreductase (r_4382), EC 1.8.2.2
   2 ferricytochrome c [mitochondrion] + tetrathionate [cytoplasm] => 2 ferrocytochrome c [mitochondrion] + 2 thiosulfate [cytoplasm]
   Note: NOTES: added after the Biolog update (PR #149); R00029;tetrathionate_S Source

183. thiosulfate transport (reversible) (r_4462_REV)
   thiosulfate [cytoplasm] => thiosulfate [extracellular]
   Note: NOTES: added after the Biolog update (PR #149); rhea:32807;thiosulfate_S Source

184. thiosulfate transport (r_4462)
   thiosulfate [extracellular] => thiosulfate [cytoplasm]
   Note: NOTES: added after the Biolog update (PR #149); rhea:32807;thiosulfate_S Source

185. etrathionate transport via diffusion (reversible) (r_4383_REV)
   tetrathionate [cytoplasm] => tetrathionate [extracellular]
   Note: NOTES: added after the Biolog update (PR #149); bigg:TETtex;tetrathionate_S Source

186. etrathionate transport via diffusion (r_4383)
   tetrathionate [extracellular] => tetrathionate [cytoplasm]
   Note: NOTES: added after the Biolog update (PR #149); bigg:TETtex;tetrathionate_S Source

187. thiosulfate:cyanide sulfurtranserase (reversible) (No2) (r_4326_REVNo2)
   5.144e-06 prot_Q10215 [cytoplasm] + pmet_r_4326_REV [mitochondrion] => hydrogen cyanide [mitochondrion] + thiosulfate [mitochondrion]
   Genes: RDL_SCHPO

188. L-Alanine:2-oxoglutarate aminotransferase (No1) (r_4226No1)
   2-oxoglutarate + L-alanine + 4.5612e-05 prot_Q10334 => L-glutamate + pyruvate  (cytoplasm)
   Genes: ALAT_SCHPO

189. D-ribose 5-phosphate,D-glyceraldehyde 3-phosphate pyridoxal 5-phosphate-lyase (glutamine-hydrolyzing) (reversible) (No1) (r_4211_REVNo1)
   H+ + 3 H2O + L-glutamate + phosphate + pyridoxal 5'-phosphate + 2.0653e-06 prot_Q9UTE4 => glyceraldehyde 3-phosphate + L-glutamine + aldehydo-D-ribose 5-phosphate  (cytoplasm)
   Genes: YFM8_SCHPO

190. D-ribose 5-phosphate,D-glyceraldehyde 3-phosphate pyridoxal 5-phosphate-lyase (glutamine-hydrolyzing) (No1) (r_4211No1)
   glyceraldehyde 3-phosphate + L-glutamine + aldehydo-D-ribose 5-phosphate + 1.2626e-05 prot_Q9UTE4 => H+ + 3 H2O + L-glutamate + phosphate + pyridoxal 5'-phosphate  (cytoplasm)
   Genes: YFM8_SCHPO

191. D-ribulose 5-phosphate,D-glyceraldehyde 3-phosphate pyridoxal 5-phosphate-lyase (reversible) (No1) (r_4212_REVNo1)
   H+ + 3 H2O + L-glutamate + phosphate + pyridoxal 5'-phosphate + 0.0021872 prot_O14027 => D-ribulose 5-phosphate + glyceraldehyde 3-phosphate + L-glutamine  (cytoplasm)
   Genes: PDX1_SCHPO

192. D-ribulose 5-phosphate,D-glyceraldehyde 3-phosphate pyridoxal 5-phosphate-lyase (No1) (r_4212No1)
   D-ribulose 5-phosphate + glyceraldehyde 3-phosphate + L-glutamine + 0.0021872 prot_O14027 => H+ + 3 H2O + L-glutamate + phosphate + pyridoxal 5'-phosphate  (cytoplasm)
   Genes: PDX1_SCHPO

193. L-Alanine:2-oxoglutarate aminotransferase (reversible) (No1) (r_4226_REVNo1)
   L-glutamate + pyruvate + 3.215e-05 prot_Q10334 => 2-oxoglutarate + L-alanine  (cytoplasm)
   Genes: ALAT_SCHPO

194. putrescine:2-oxoglutarate aminotransferase (No1) (r_5021No1)
   2-oxoglutarate + putrescine + 4.5612e-05 prot_Q10174 => 4-aminobutanal + L-glutamate  (cytoplasm)
   Genes: YAV5_SCHPO

195. 4-aminobutanal transport (r_1607)
   4-aminobutanal [cytoplasm] => 4-aminobutanal [mitochondrion]

196. 4-aminobutanal transport (reversible) (r_1607_REV)
   4-aminobutanal [mitochondrion] => 4-aminobutanal [cytoplasm]

197. 4-aminobutanal:NAD+ 1-oxidoreductase; 4-aminobutyraldehyde:NAD+ oxidoreductase (No1) (r_4293No1)
   4-aminobutanal + H2O + NAD + 6.5359e-05 prot_O59808 => gamma-aminobutyrate + 2 H+ + NADH  (cytoplasm)
   Genes: BADH_SCHPO

198. 4-aminobutyrate transport (r_1608)
   gamma-aminobutyrate [cytoplasm] => gamma-aminobutyrate [mitochondrion]

199. 4-aminobutyrate transport (reversible) (r_1608_REV)
   gamma-aminobutyrate [mitochondrion] => gamma-aminobutyrate [cytoplasm]

200. 4-aminobutanoate:pyruvate aminotransferase (No1) (r_4926No1)
   gamma-aminobutyrate + pyruvate + 3.215e-05 prot_O94562 => L-alanine + succinic semialdehyde  (cytoplasm)
   Genes: YGD3_SCHPO

201. 8-amino-7-oxononanoate synthase (r_0094)
   L-alanine + pimeloyl-CoA => 8-amino-7-oxononanoate + carbon dioxide + coenzyme A + 4 H+  (cytoplasm)

202. L-alanine transport in via proton symport (r_4482)
   H+ [cytoplasm] + L-alanine [cytoplasm] => H+ [vacuole] + L-alanine [vacuole]
   Note: NOTES: added after the Biolog update (PR #149); rhea:29443;L-alanine_N Source

203. L-alanine transport in via proton symport (reversible) (r_4482_REV)
   H+ [vacuole] + L-alanine [vacuole] => H+ [cytoplasm] + L-alanine [cytoplasm]
   Note: NOTES: added after the Biolog update (PR #149); rhea:29443;L-alanine_N Source